CENPO: predicted functional interactions
Reactome functional interaction network. Organism: Homo sapiens.

- CENPO has a predicted functional interaction (classifier score) with MKI67 (0.91), SPAG5 (0.94), TTK (0.88).